Organism: Raoultibacter timonensis CE91-St30, genome GCF_022845715.1 (Actinomycetota); 4 of 4 orthologous groups of one pathway present.

- ProB, Glutamate 5-kinase (COG0263; EC 2.7.2.11): MWL89_RS06675 (WP_102378432.1, 371 aa)
- ProA, Gamma-glutamyl phosphate reductase (COG0014; EC 1.2.1.41): MWL89_RS06680 (WP_244412275.1, 429 aa)
- ProC, Pyrroline-5-carboxylate reductase (COG0345; EC 1.5.1.2): MWL89_RS10220 (WP_102377792.1, 279 aa)
- OCDMu, Ornithine cyclodeaminase (COG2423; EC 4.3.1.12): MWL89_RS13805 (WP_244386767.1, 346 aa)

Pathway or system: Proline biosynthesis.
